Organism: Desulfovibrio fairfieldensis. Proteins placed by automatic annotation (unreviewed entries).

Member: D-alanine--D-alanine ligase (EC 6.3.2.4). Genes: ddl (AXF13_02855, A0A120KLZ1)
  2 D-alanine + ATP = D-alanyl-D-alanine + ADP + phosphate + H(+) [RHEA:11224]
Member: UDP-N-acetylmuramate dehydrogenase (EC 1.3.1.98). Genes: murB (AXF13_07300, A0A0X8JKA3)
  UDP-N-acetyl-alpha-D-muramate + NADP(+) = UDP-N-acetyl-3-O-(1-carboxyvinyl)-alpha-D-glucosamine + NADPH + H(+) [RHEA:12248]
Member: glutamate racemase (EC 5.1.1.3). Genes: murI (AXF13_14125, A0A0X8JLW9)
  L-glutamate = D-glutamate [RHEA:12813]
Member: UDP-N-acetylmuramoyl-L-alanine--D-glutamate ligase (EC 6.3.2.9). Genes: murD (AXF13_07320, A0A0X8JJS1)
  UDP-N-acetyl-alpha-D-muramoyl-L-alanine + D-glutamate + ATP = UDP-N-acetyl-alpha-D-muramoyl-L-alanyl-D-glutamate + ADP + phosphate + H(+) [RHEA:16429]
Member: UDP-N-acetylglucosamine 1-carboxyvinyltransferase (EC 2.5.1.7). Genes: murA (AXF13_00800, A0A109W3I8)
  phosphoenolpyruvate + UDP-N-acetyl-alpha-D-glucosamine = UDP-N-acetyl-3-O-(1-carboxyvinyl)-alpha-D-glucosamine + phosphate [RHEA:18681]
Member: UDP-N-acetylmuramate--L-alanine ligase (EC 6.3.2.8). Genes: murC (AXF13_07305, A0A0X8JJI2)
  UDP-N-acetyl-alpha-D-muramate + L-alanine + ATP = UDP-N-acetyl-alpha-D-muramoyl-L-alanine + ADP + phosphate + H(+) [RHEA:23372]
Member: UDP-N-acetylmuramoyl-L-alanyl-D-glutamate--2,6-diaminopimelate ligase (EC 6.3.2.13). Genes: murE (AXF13_07335, A0A120KM13)
  UDP-N-acetyl-alpha-D-muramoyl-L-alanyl-D-glutamate + meso-2,6-diaminopimelate + ATP = UDP-N-acetyl-alpha-D-muramoyl-L-alanyl-gamma-D-glutamyl-meso-2,6-diaminopimelate + ADP + phosphate + H(+) [RHEA:23676]
Member: peptidoglycan glycosyltransferase (EC 2.4.99.28). Genes: AXF13_11505 (A0A0X8JKZ9), rodA (AXF13_14965, A0A109W518), AXF13_07090 (A0A120KM05)
  [GlcNAc-(1->4)-Mur2Ac(oyl-L-Ala-gamma-D-Glu-L-Lys-D-Ala-D-Ala)](n)-di-trans,octa-cis-undecaprenyl diphosphate + beta-D-GlcNAc-(1->4)-Mur2Ac(oyl-L-Ala-gamma-D-Glu-L-Lys-D-Ala-D-Ala)-di-trans,octa-cis-undecaprenyl diphosphate = [GlcNAc-(1->4)-Mur2Ac(oyl-L-Ala-gamma-D-Glu-L-Lys-D-Ala-D-Ala)](n+1)-di-trans,octa-cis-undecaprenyl diphosphate + di-trans,octa-cis-undecaprenyl diphosphate + H(+) [RHEA:23708]
Member: UDP-N-acetylmuramoyl-tripeptide--D-alanyl-D-alanine ligase (EC 6.3.2.10). Genes: murF (AXF13_07330, A0A120KM11)
  D-alanyl-D-alanine + UDP-N-acetyl-alpha-D-muramoyl-L-alanyl-gamma-D-glutamyl-meso-2,6-diaminopimelate + ATP = UDP-N-acetyl-alpha-D-muramoyl-L-alanyl-gamma-D-glutamyl-meso-2,6-diaminopimeloyl-D-alanyl-D-alanine + ADP + phosphate + H(+) [RHEA:28374]
Member: phospho-N-acetylmuramoyl-pentapeptide-transferase (EC 2.7.8.13). Genes: mraY (AXF13_07325, A0A109W483)
  UDP-N-acetyl-alpha-D-muramoyl-L-alanyl-gamma-D-glutamyl-meso-2,6-diaminopimeloyl-D-alanyl-D-alanine + di-trans,octa-cis-undecaprenyl phosphate = di-trans,octa-cis-undecaprenyl diphospho-N-acetyl-alpha-D-muramoyl-L-alanyl-D-glutamyl-meso-2,6-diaminopimeloyl-D-alanyl-D-alanine + UMP [RHEA:28386]
Member: undecaprenyldiphospho-muramoylpentapeptide beta-N-acetylglucosaminyltransferase (EC 2.4.1.227). Genes: murG (AXF13_07310, A0A0X8JJI0)
  di-trans,octa-cis-undecaprenyl diphospho-N-acetyl-alpha-D-muramoyl-L-alanyl-D-glutamyl-meso-2,6-diaminopimeloyl-D-alanyl-D-alanine + UDP-N-acetyl-alpha-D-glucosamine = di-trans,octa-cis-undecaprenyl diphospho-[N-acetyl-alpha-D-glucosaminyl-(1->4)]-N-acetyl-alpha-D-muramoyl-L-alanyl-D-glutamyl-meso-2,6-diaminopimeloyl-D-alanyl-D-alanine + UDP + H(+) [RHEA:31227]
Other members. Genes: murJ (AXF13_10110, A0A0X8JKI0), AXF13_14165 (A0A109W508)

Pathway: peptidoglycan biosynthesis (cell wall biogenesis) in Desulfovibrio fairfieldensis.
